A KEGG organism pathway
Organism: Glossina fuscipes (tsetse fly) (Eukaryotes > Animals > Insects > Diptera)
The steps and any description are KEGG's general ones. This genome's genes are matched to them by orthology.

Genes:
* Rpn3 (119633777): probable 26S proteasome non-ATPase regulatory subunit 3 [K03033]
* 119634427: 26S proteasome non-ATPase regulatory subunit 9 [K06693]
* Rpn5 (119642147): 26S proteasome non-ATPase regulatory subunit 12 [K03035]
* Rpn6 (119642496): 26S proteasome non-ATPase regulatory subunit 11 [K03036]
* Rpn7 (119638898): 26S proteasome non-ATPase regulatory subunit 6 [K03037]
* Rpn8 (119641661): 26S proteasome non-ATPase regulatory subunit 7 [K03038]
* Rpn9 (119634881): 26S proteasome non-ATPase regulatory subunit 13 [K03039]
* 119632578: 26S proteasome non-ATPase regulatory subunit 14 [K03030]
* Rpn11 (119635552): 26S proteasome non-ATPase regulatory subunit 14 [K03030]
* Rpn12 (119636947): 26S proteasome non-ATPase regulatory subunit 8 [K03031]
* Sem1 (119634029): probable 26S proteasome complex subunit sem1 [K10881]
* Rpn10 (119631482): 26S proteasome non-ATPase regulatory subunit 4 [K03029]
* Rpn1 (119632675): 26S proteasome non-ATPase regulatory subunit 2 [K03028]
* Rpn2 (119634922): 26S proteasome non-ATPase regulatory subunit 1 [K03032]
* Rpn13 (119640694): proteasomal ubiquitin receptor ADRM1 homolog isoform X1 [K06691]
* Rpt1 (119642116): 26S proteasome regulatory subunit 7 [K03061]
* Rpt2 (119634902): LOW QUALITY PROTEIN: 26S proteasome regulatory subunit 4 [K03062]
* 119644046: 26S proteasome regulatory subunit 8 [K03066]
* 119644072: 26S proteasome regulatory subunit 8 [K03066]
* Rpt4 (119637081): 26S proteasome regulatory subunit 10B [K03064]
* Rpt5 (119634847): 26S proteasome regulatory subunit 6A-B [K03065]
* Rpt3 (119637206): 26S proteasome regulatory subunit 6B [K03063]
* REG (119638847): proteasome activator complex subunit 3 [K06698]
* Prosalpha1 (119641277): proteasome subunit alpha type-6 [K02730; EC 3.4.25.1]
* Prosalpha2 (119638133): proteasome subunit alpha type-2 [K02726; EC 3.4.25.1]
* Prosalpha3 (119640967): proteasome subunit alpha type-4 [K02728; EC 3.4.25.1]
* 119631382: proteasome subunit alpha type-7-1 [K02731; EC 3.4.25.1]
* 119635190: proteasome subunit alpha type-7-1-like [K02731; EC 3.4.25.1]
* 119643227: proteasome subunit alpha type-7-1 [K02731; EC 3.4.25.1]
* Prosalpha5 (119636957): proteasome subunit alpha type-5 [K02729; EC 3.4.25.1]
* Prosalpha6 (119633474): proteasome subunit alpha type-1 [K02725; EC 3.4.25.1]
* Prosalpha7 (119636496): proteasome subunit alpha type-3 [K02727; EC 3.4.25.1]
* Prosbeta1 (119638252): proteasome subunit beta type-6 [K02738; EC 3.4.25.1]
* Prosbeta2 (119635575): proteasome subunit beta type-7 [K02739; EC 3.4.25.1]
* Prosbeta3 (119639947): proteasome subunit beta type-3 [K02735; EC 3.4.25.1]
* Prosbeta4 (119633781): probable proteasome subunit beta type-2 [K02734; EC 3.4.25.1]
* Prosbeta5 (119639744): proteasome subunit beta type-5 [K02737; EC 3.4.25.1]
* Prosbeta6 (119637857): proteasome subunit beta type-1 [K02732; EC 3.4.25.1]
* 119638237: proteasome subunit beta type-1-like [K02732; EC 3.4.25.1]
* Prosbeta7 (119638109): proteasome subunit beta type-4 [K02736; EC 3.4.25.1]
* 119632265: proteasome inhibitor PI31 subunit-like [K06700]
* 119632272: proteasome inhibitor PI31 subunit-like [K06700]
* PI31 (119641219): proteasome inhibitor PI31 subunit [K06700]
* Pomp (119633370): proteasome maturation protein [K11599]

This pathway is Proteasome - Glossina fuscipes (tsetse fly).
KEGG pathway gfs03050
Class: Genetic Information Processing > Folding, sorting and degradation

The proteasome is a protein-destroying apparatus involved in many essential cellular functions, such as regulation of cell cycle, cell differentiation, signal transduction pathways, antigen processing for appropriate immune responses, stress signaling, inflammatory responses, and apoptosis. It is capable of degrading a variety of cellular proteins in a rapid and timely fashion and most substrate proteins are modified by ubiquitin before their degradation by the proteasome. The proteasome is a large protein complex consisting of a proteolytic core called the 20S particle and ancillary factors that regulate its activity in various ways. The most common form is the 26S proteasome containing one 20S core particle and two 19S regulatory particles that enable the proteasome to degrade ubiquitinated proteins by an ATP-dependent mechanism. Another form is the immunoproteasome containing two 11S regulatory particles, PA28 alpha and PA28 beta, which are induced by interferon gamma under the conditions of intensified immune response. Other regulatory particles include PA28 gamma and PA200. Although PA28 gamma also belongs to a family of activators of the 20S proteasome, it is localized within the nucleus and forms a homoheptamer. PA28 gamma has been implicated in the regulation of cell cycle progression and apoptosis. PA200 has been identified as a large nuclear protein that stimulates proteasomal hydrolysis of peptides.
